Hydrolases: glycosylases (EC 3.2) in the metabolic network rhea_CANAL of Candida albicans (strain SC5314 / ATCC MYA-2876) (Yeast)

- alpha,alpha-trehalase: alpha-D-glucose + beta-D-glucose <=> alpha,alpha-trehalose + H2O [generic compartment 1]. Genes: ATC1. EC 3.2.1.28
